Organism: Cucumis sativus
Source: MapMan bin assignment (MapMan store resource 536)

Genes assigned to this bin (1):
- csav3_7g021010

MapMan bin: Protein modification > phosphorylation > protein serine/threonine phosphatase superfamily > PPP Fe-Zn-dependent phosphatase families > PP4-class phosphatase complex > catalytic component PPX
Identifier: 18.4.25.1.3.1
Parent bin: Protein modification > phosphorylation > protein serine/threonine phosphatase superfamily > PPP Fe-Zn-dependent phosphatase families > PP4-class phosphatase complex
